Polycyclic aromatic hydrocarbon degradation - Paraburkholderia xenovorans LB400
KEGG pathway bxb00624
Organism: Paraburkholderia xenovorans LB400 (Prokaryotes > Bacteria > Betaproteobacteria > Paraburkholderia)
Projected from a reference pathway through KEGG orthologs, so not all of it need apply to this organism.
Class: Metabolism > Xenobiotics biodegradation and metabolism

Reactions
Phthalate => cis-4,5-Dihydroxycyclohexa-1(6),2-diene-1,2-dicarboxylate. Phthalate + Oxygen + NADH + H+ <=> cis-4,5-Dihydroxycyclohexa-1(6),2-diene-1,2-dicarboxylate + NAD+ (R03630, EC 1.14.12.7). Catalysed by phthalate 4,5-dioxygenase: DR64_1235, DR64_4702.
4,5-Dihydroxyphthalate => 3,4-Dihydroxybenzoate. 4,5-Dihydroxyphthalate <=> 3,4-Dihydroxybenzoate + CO2 (R01635, EC 4.1.1.55). Catalysed by 4,5-dihydroxyphthalate decarboxylase: DR64_4202.
3,4-Dihydroxybenzoate => 3-Carboxy-cis,cis-muconate. 3,4-Dihydroxybenzoate + Oxygen <=> 3-Carboxy-cis,cis-muconate (R01631, EC 1.13.11.3). Catalysed by protocatechuate 3,4-dioxygenase, alpha subunit: pcaG (DR64_5109); protocatechuate 3,4-dioxygenase, beta subunit: pcaH (DR64_5108).
4-Hydroxyphthalate => 3-Hydroxybenzoate. 4-Hydroxyphthalate <=> 3-Hydroxybenzoate + CO2 (R05375, EC 4.1.1.55). Catalysed by 4,5-dihydroxyphthalate decarboxylase: DR64_4202.
Fluorene => Fluoren-9-ol. Fluorene + Oxygen + NADH + H+ <=> Fluoren-9-ol + NAD+ + H2O (R05422, EC 1.14.12.12, 1.14.12.-). Catalysed by naphthalene 1,2-dioxygenase ferredoxin component: ndoA (DR64_7510), DR64_8472.
Fluorene => (+)-(3S,4R)-cis-3,4-Dihydroxy-3,4-dihydrofluorene. Fluorene + Oxygen + NADH + H+ <=> (+)-(3S,4R)-cis-3,4-Dihydroxy-3,4-dihydrofluorene + NAD+ (R05423, EC 1.14.12.12). Catalysed by naphthalene 1,2-dioxygenase ferredoxin component: ndoA, DR64_8472.
Anthracene => Anthracene-cis-1,2-dihydrodiol. Anthracene + Oxygen + NADH + H+ <=> Anthracene-cis-1,2-dihydrodiol + NAD+ (R07704, EC 1.14.12.12). Catalysed by naphthalene 1,2-dioxygenase ferredoxin component: ndoA, DR64_8472.
Benzo[a]pyrene => Benzo[a]pyrene-cis-9,10-dihydrodiol. Benzo[a]pyrene + Oxygen + NADH + H+ <=> Benzo[a]pyrene-cis-9,10-dihydrodiol + NAD+ (R09159, EC 1.14.12.12). Catalysed by naphthalene 1,2-dioxygenase ferredoxin component: ndoA, DR64_8472.

Compounds on the reference map, across all species
Catechol; 3,4-Dihydroxybenzoate; 3-Hydroxybenzoate; Salicylate; 3-Carboxy-cis,cis-muconate; 3-(2-Hydroxyphenyl)propanoate; Indanone; Phthalate; Dihydrocoumarin; Naphthalene-1,2-diol; 2-Carboxybenzaldehyde; Phenanthrene-3,4-diol; 1-Hydroxy-2-naphthoate; 3,4-Dihydroxyphthalate; 4,5-Dihydroxyphthalate; (+)-cis-3,4-Dihydrophenanthrene-3,4-diol; 4-Carboxy-2-hydroxymuconate semialdehyde; cis-4,5-Dihydroxycyclohexa-1(6),2-diene-1,2-dicarboxylate; (3S,4R)-3,4-Dihydroxycyclohexa-1,5-diene-1,4-dicarboxylate; Terephthalate; 4-Hydroxyphthalate; Fluoren-9-ol; Fluoren-9-one; Benzo[a]pyrene; Fluorene; 3,4-Dihydroxyfluorene; 2-Hydroxy-4-(1-oxo-1,3-dihydro-2H-inden-2-ylidene)-but-2-enoic acid; 2-Formyl-1-indanone; 3-Hydroxy-1-indanone; (+)-(3S,4R)-cis-3,4-Dihydroxy-3,4-dihydrofluorene; 3,4-Dihydroxy-3,4-dihydro-9-fluorenone; 4-Hydroxy-9-fluorenone; 1,2-Dihydroxyfluorene; 2-Hydroxy-4-(2-oxo-1,3-dihydro-2H-inden-1-ylidene)but-2-enoic acid; 1-Formyl-2-indanone; 2-Indanone; 3-Isochromanone; Phenanthrene; 2-Hydroxy-2H-benzo[h]chromene-2-carboxylate; cis-4-(1'-Hydroxynaphth-2'-yl)-2-oxobut-3-enoate; 1-Hydroxy-2-naphthaldehyde; trans-9(S),10(S)-Dihydrodiolphenanthrene; Phenanthrene-9,10-oxide; 9-Hydroxyphenanthrene; Phenanthrene-1,2-oxide; 1-Phenanthrol; 1-Methoxyphenanthrene; Anthracene; Pyrene; 1-Hydroxypyrene; (3Z)-4-(2-Carboxyphenyl)-2-oxobut-3-enoate; Anthracene-cis-1,2-dihydrodiol; 1,2-Anthracenediol; Anthracene-9,10-dihydrodiol; 9,10-Dihydroxyanthracene; Anthraquinone; 1-Methoxy-2-hydroxyanthracene; 3-(2-Carboxyvinyl)naphthalene-2-carboxylic acid; 4-(3-Hydroxy-2-naphthyl)-2-oxobut-3-enoic acid; 6,7-Benzocoumarin; 3-Hydroxy-2-naphthoate; 2,3-Dihydroxynaphthalene; 3-[6-(Carboxymethylene)cyclohexa-2,4-dien-1-ylidene]-2-oxopropanate; 1,2-Dihydrophthalic acid; 1-Hydro-1,1a-dihydroxy-9-fluorenone; 2,3-Dihydroxy-2'-carboxybiphenyl; 2-Hydroxy-6-oxo-6-(2-carboxyphenyl)-hexa-2,4-dienoate; cis-4,5-Dihydroxy-4,5-dihydropyrene; 4,5-Dihydroxypyrene; Pyrene-4,5-dione; Phenanthrene-4,5-dicarboxylate; Phenanthrene-4-carboxylate; Pyrene-4,5-oxide; trans-4,5-Dihydroxy-4,5-dihydropyrene; cis-3,4-Phenanthrenedihydrodiol-4-carboxylate; Pyrene-1,6-dione; Pyrene-1,8-dione; 1-Methoxypyrene; 1,6-Dimethoxypyrene; 1-Hydroxy-6-methoxypyrene; 1-Methoxypyrene-6,7-oxide; 1,6-Dihydroxypyrene; 1,8-Dihydroxypyrene; 1-Hydroxypyrene-6,7-oxide; 1-Hydroxypyrene-7,8-oxide; Pyrene-1,2-oxide; 1-Pyrenylsulfate; Benzo[a]pyrene-cis-4,5-dihydrodiol; cis-4-(7-Hydroxtpyren-8-yl)-2-oxobut-3-enoate; cis-4-(8-Hydroxypyren-7-yl)-2-oxobut-3-enoate; 7,8-Dihydropyrene-8-carboxylate; 7,8-Dihydropyrene-7-carboxylate; Benzo[a]pyrene-cis-7,8-dihydrodiol; Benzo[a]pyrene-cis-9,10-dihydrodiol; 4,5-Chrysenedicarboxylate; 9,10-Dihydroxybenzo[a]pyrene; 4,5-Dihydroxybenzo[a]pyrene; 11,12-Dihydroxybenzo[a]pyrene; 10-Oxabenzo[def]chrysen-9-one; 5-Chrysenecarboxylate; 4-Chrysenecarboxylate; Benzo[a]pyrene-cis-11,12-dihydrodiol; Benzo[a]pyrene-trans-11,12-dihydrodiol; Benzo[a]pyrene-11,12-epoxide; Phthalate 3,4-cis-dihydrodiol; 4-(2-Hydroxyethoxycarbonyl)benzoate; Poly(ethylene terephthalate)

Related pathways
Benzoate degradation; Naphthalene degradation
